Biotin biosynthesis in Spongiactinospora gelatinilytica

Class: Cofactor biosynthesis. Proteins placed by automatic annotation (unreviewed entries).

Sub-pathway: 7,8-diaminononanoate from 8-amino-7-oxononanoate (SAM route)
Step 1 of 1: adenosylmethionine--8-amino-7-oxononanoate transaminase (EC 2.6.1.62). Genes: bioA (C1I98_18975, A0A2W2HA28)
  (8S)-8-amino-7-oxononanoate + S-adenosyl-L-methionine = S-adenosyl-4-methylsulfanyl-2-oxobutanoate + (7R,8S)-7,8-diammoniononanoate [RHEA:16861]

Sub-pathway: biotin from 7,8-diaminononanoate
Step 1 of 2: dethiobiotin synthase (EC 6.3.3.3). Genes: bioD (C1I98_33745, A0A2W2FB09)
  (7R,8S)-7,8-diammoniononanoate + CO2 + ATP = (4R,5S)-dethiobiotin + ADP + phosphate + 3 H(+) [RHEA:15805]
Step 2 of 2: biotin synthase (EC 2.8.1.6). Genes: bioB (C1I98_18970, A0A2W2FZM9)
  (4R,5S)-dethiobiotin + (sulfur carrier)-SH + 2 reduced [2Fe-2S]-[ferredoxin] + 2 S-adenosyl-L-methionine = (sulfur carrier)-H + biotin + 2 5'-deoxyadenosine + 2 L-methionine + 2 oxidized [2Fe-2S]-[ferredoxin] [RHEA:22060]
